One subsystem of EMBL GEMs Sporosarcina newyorkensis 2681, a genome-scale metabolic model of Sporosarcina newyorkensis 2681: 5 reactions and 3 genes.
The model file names no subsystems; reactions are grouped by the subsystem or pathway that their identifiers have in BiGG, VMH, KEGG or MetaCyc, so a group may be only a fragment of its pathway.

1. Acyl Carrier Protein Synthase, EC 3.6.1.-
   CoA + H2O → 2 H+ + Pantetheine 4'-phosphate + Adenosine 3',5'-bisphosphate  (cytosol)
   Genes: WP_009499293.1

2. Hydroxymethylpyrimidine kinase (CTP)
   4-Amino-5-hydroxymethyl-2-methylpyrimidine + CTP → 4-Amino-2-methyl-5-phosphomethylpyrimidine + CDP + H+  (cytosol)
   Genes: WP_009499104.1

3. Hydroxymethylpyrimidine kinase (UTP)
   4-Amino-5-hydroxymethyl-2-methylpyrimidine + UTP → 4-Amino-2-methyl-5-phosphomethylpyrimidine + H+ + UDP  (cytosol)
   Genes: WP_009499104.1

4. Hydroxymethylpyrimidine kinase (GTP)
   4-Amino-5-hydroxymethyl-2-methylpyrimidine + GTP → 4-Amino-2-methyl-5-phosphomethylpyrimidine + GDP + H+  (cytosol)
   Genes: WP_009499104.1

5. Phosphopantothenate-cysteine ligase, EC 6.3.2.5
   D-4'-Phosphopantothenate + CTP + L-Cysteine → N-((R)-4-Phosphopantothenoyl)-L-cysteine + CDP + H+ + Phosphate  (cytosol)
   Genes: WP_009765560.1

Subsystem: Vitamins and Cofactor Biosynthesis